# Fructose and mannose metabolism - Schaalia odontolytica
KEGG pathway soo00051
Organism: Schaalia odontolytica (Prokaryotes > Bacteria > Actinomycetota > Schaalia)
Genes are placed on KEGG's reference pathway by orthology. The organism may not use every step.
Class: Metabolism > Carbohydrate metabolism

## GDP-Man biosynthesis, Fru-6P => GDP-Man (module M01000, complete in this genome)
Step 1: D-Fructose 6-phosphate <=> D-Mannose 6-phosphate. D-Mannose 6-phosphate <=> D-Fructose 6-phosphate (R00772, EC 5.3.1.8). Catalysed by mannose-6-phosphate isomerase: manA (FBF35_03660).
Step 2: D-Mannose 6-phosphate <=> D-Mannose 1-phosphate (R01818, EC 5.4.2.8). Catalysed by phosphomannomutase: FBF35_08350.
Step 3: D-Mannose 1-phosphate => GDP-mannose. GTP + D-Mannose 1-phosphate <=> Diphosphate + GDP-mannose (R00885, EC 2.7.7.13). Catalysed by mannose-1-phosphate guanylyltransferase: FBF35_02690.

## Further reactions
- D-Fructose => D-Fructose 6-phosphate. ATP + D-Fructose <=> ADP + D-Fructose 6-phosphate (R00760, EC 2.7.1.4). Catalysed by fructokinase: FBF35_06095, FBF35_08080.
- D-Fructose 6-phosphate => D-Fructose 1,6-bisphosphate. ATP + D-Fructose 6-phosphate <=> ADP + D-Fructose 1,6-bisphosphate (R00756, EC 2.7.1.11). Catalysed by 6-phosphofructokinase 1: FBF35_08280.
- D-Fructose 6-phosphate <=> D-Fructose 1,6-bisphosphate. Diphosphate + D-Fructose 6-phosphate <=> Orthophosphate + D-Fructose 1,6-bisphosphate (R00764, EC 2.7.1.90). Catalysed by diphosphate-dependent phosphofructokinase: FBF35_04585.
- D-Fructose 1,6-bisphosphate <=> D-Glyceraldehyde 3-phosphate. D-Fructose 1,6-bisphosphate <=> Glycerone phosphate + D-Glyceraldehyde 3-phosphate (R01068, EC 4.1.2.13). Catalysed by fructose-bisphosphate aldolase, class II: FBF35_01935, fbaA (FBF35_09140).
- D-Glyceraldehyde 3-phosphate <=> Glycerone phosphate (R01015, EC 5.3.1.1). Catalysed by triosephosphate isomerase (TIM): FBF35_05495.
- D-Fructose 1-phosphate <=> Glycerone phosphate + D-Glyceraldehyde (R02568, EC 4.1.2.13). Catalysed by fructose-bisphosphate aldolase, class II: FBF35_01935, fbaA.
- L-Rhamnulose => L-Rhamnulose 1-phosphate. ATP + L-Rhamnulose <=> ADP + L-Rhamnulose 1-phosphate (R03014, EC 2.7.1.5). Catalysed by rhamnulokinase: FBF35_02235.
- D-Sorbitol <=> D-Fructose. D-Sorbitol + NAD+ <=> D-Fructose + NADH + H+ (R00875, EC 1.1.1.14). Catalysed by L-iditol 2-dehydrogenase: FBF35_05100.
- alpha-D-Glucose <=> D-Fructose (R00878, EC 5.3.1.5). Catalysed by xylose isomerase: FBF35_10255.
- Sorbitol 6-phosphate <=> Sorbose 1-phosphate. Sorbitol 6-phosphate + NADP+ <=> Sorbose 1-phosphate + NADPH + H+ (R03234, EC 1.1.1.-). Catalysed by L-sorbose 1-phosphate reductase: FBF35_02280.
- Sorbitol 6-phosphate <=> D-Fructose 6-phosphate. Sorbitol 6-phosphate + NAD+ <=> D-Fructose 6-phosphate + NADH + H+ (R07133, EC 1.1.1.140). Catalysed by sorbitol-6-phosphate 2-dehydrogenase: FBF35_02275.
- L-Fucose <=> L-Fuculose (R03163, EC 5.3.1.25, 5.3.1.3). Catalysed by L-fucose/D-arabinose isomerase: FBF35_02230.
- D-Allose 6-phosphate <=> D-Allulose 6-phosphate (R09030, EC 5.3.1.6). Catalysed by ribose 5-phosphate isomerase B: FBF35_03355.

## Modules complete in this genome
- GDP-Man biosynthesis, Fru-6P => GDP-Man (M01000)
